Acetyl-CoA biosynthesis in Sporolactobacillus shoreae

Class: Metabolic intermediate biosynthesis. Proteins placed by automatic annotation (unreviewed entries).

Sub-pathway: acetyl-CoA from acetate
Step 1 of 2: acetate kinase (EC 2.7.2.1). Genes: ackA (E4665_05595, A0A4Z0GR27)
  acetate + ATP = acetyl phosphate + ADP [RHEA:11352]
